Folate Metabolism in Nocardia pneumoniae NBRC 100136
Subsystem of EMBL GEMs Nocardia pneumoniae NBRC 100136, a genome-scale metabolic model of Nocardia pneumoniae NBRC 100136. It holds 16 reactions and 14 genes.
The model file names no subsystems; reactions are grouped by the subsystem or pathway that their identifiers have in BiGG, VMH, KEGG or MetaCyc, so a group may be only a fragment of its pathway.

1. Folate reductase, EC 1.5.1.3
   NADPH + Folate -> 7,8-Dihydrofolate + NADP+  (cytosol)
   Genes: WP_040783042.1

2. Glycolaldehyde dehydrogenase, EC 1.2.1.21
   Glycolaldehyde + H2O + NAD+ -> Glycolate + 2 H+ + NADH  (cytosol)
   Genes: WP_040776017.1 or WP_040781819.1 or WP_040784749.1

3. 2-amino-4-hydroxy-6-hydroxymethyldihydropteridine diphosphokinase
   ATP + 2 Amino 4 hydroxy 6 hydroxymethyl 7 8 dihydropteridine -> AMP + H+ + 2 Amino 4 hydroxy 6 hydroxymethyl 7 8 dihydropteridine diphosphate  (cytosol)
   Genes: WP_040773539.1

4. Dihydropteroate synthase, EC 2.5.1.15
   4-Aminobenzoate + 2 Amino 4 hydroxy 6 hydroxymethyl 7 8 dihydropteridine diphosphate -> Dihydropteroate + Diphosphate  (cytosol)
   Genes: WP_040782267.1 or WP_051022060.1

5. Aminomethyltransferase, EC 2.1.2.10
   5-Formyltetrahydrofolate + H+ -> H2O + 5,10-Methenyltetrahydrofolate  (cytosol)
   Genes: WP_040776704.1 or WP_040782713.1

6. Methenyltetrahydrofolate cyclohydrolase, EC 3.5.4.9
   H2O + 5,10-Methenyltetrahydrofolate <-> 10-Formyltetrahydrofolate + H+  (cytosol)
   Genes: WP_040779789.1 or WP_083889456.1

7. Formyltetrahydrofolate deformylase, EC 3.5.1.10
   10-Formyltetrahydrofolate + H2O -> Formate + H+ + 5,6,7,8-Tetrahydrofolate  (cytosol)
   Genes: WP_040784244.1

8. Formate-tetrahydrofolate ligase, EC 6.3.4.3
   ATP + Formate + 5,6,7,8-Tetrahydrofolate -> 10-Formyltetrahydrofolate + ADP + Phosphate  (cytosol)
   Genes: WP_040779789.1

9. Glycine Cleavage System, EC 2.1.2.10
   Glycine + NAD+ + 5,6,7,8-Tetrahydrofolate -> CO2 + 5,10-Methylenetetrahydrofolate + NADH + Ammonium  (cytosol)
   Genes: WP_040777934.1

10. Methylenetetrahydrofolate dehydrogenase (NADP), EC 1.5.1.5
   5,10-Methylenetetrahydrofolate + NADP+ <-> 5,10-Methenyltetrahydrofolate + NADPH  (cytosol)
   Genes: WP_040779789.1

11. Tetrahydrofolate aminomethyltransferase, EC 2.1.2.10
   H2O + 5,10-Methenyltetrahydrofolate -> 5-Formyltetrahydrofolate + H+  (cytosol)

12. 5 formethyltetrahydrofolate cyclo ligase, EC 6.3.3.2
   5-Formyltetrahydrofolate + ATP -> ADP + 5,10-Methenyltetrahydrofolate + Phosphate  (cytosol)
   Genes: WP_040782713.1

13. Methylenetetrahydrofolate dehydrogenase  NAD, EC 1.5.1.15
   5,10-Methylenetetrahydrofolate + NAD+ -> 5,10-Methenyltetrahydrofolate + NADH  (cytosol)
   Genes: WP_040779789.1

14. 5,10-methylenetetrahydrofolate reductase (NADH), EC 1.5.1.20
   2 H+ + 5,10-Methylenetetrahydrofolate + NADH -> 5-Methyltetrahydrofolate + NAD+  (cytosol)
   Genes: WP_040776841.1

15. 5,10-methylenetetrahydrofolate reductase (NADH), EC 1.5.1.20
   H+ + 5,10-Methylenetetrahydrofolate + NADH -> 5-Methyltetrahydrofolate + NAD+  (cytosol)
   Genes: WP_040776841.1

16. 5 10 methylenetetrahydrofolatereductase  NADPH, EC 1.5.1.20
   2 H+ + 5,10-Methylenetetrahydrofolate + NADPH -> 5-Methyltetrahydrofolate + NADP+  (cytosol)
   Genes: WP_040776841.1

Genes: WP_040782267.1, WP_051022060.1, WP_040783042.1, WP_040776704.1, WP_040782713.1, WP_040784244.1, WP_040779789.1, WP_040776017.1, WP_040781819.1, WP_040784749.1, WP_040777934.1, WP_040773539.1, WP_083889456.1, WP_040776841.1